Protein modification > methylation
Cardamine hirsuta, MapMan bin assignment (PLAZA 5.0)

Identifier: 18.10
Parent bin: Protein modification
Child terms with annotated genes: Protein modification > methylation > type-I arginine N-methyltransferase (PRMT10) (1); Protein modification > methylation > type-II arginine N-methyltransferase (PRMT7) (1); Protein modification > methylation > protein-S-isoprenylcysteine O-carboxy-methyltransferase (2)

Protein modification > methylation > type-I arginine N-methyltransferase (PRMT10) (1):
CARHR004260

Protein modification > methylation > type-II arginine N-methyltransferase (PRMT7) (1):
CARHR223060

Protein modification > methylation > protein-S-isoprenylcysteine O-carboxy-methyltransferase (2):
CARHR204740, CARHR190220
